# Sulfur metabolism - Enterobacter roggenkampii DSM 16690
KEGG pathway ern00920
Organism: Enterobacter roggenkampii DSM 16690 (Prokaryotes > Bacteria > Enterobacteria > Enterobacter)
Projected from a reference pathway through KEGG orthologs, so not all of it need apply to this organism.
Class: Metabolism > Energy metabolism

[Assimilatory sulfate reduction, sulfate => H2S (module M00176, complete in this genome)]
1. Sulfate <=> Adenylyl sulfate. ATP + Sulfate <=> Diphosphate + Adenylyl sulfate (R00529, EC 2.7.7.4). Catalysed by sulfate adenylyltransferase subunit 1: BFV67_17510; sulfate adenylyltransferase subunit 2: BFV67_17515.
2. Adenylyl sulfate => 3'-Phosphoadenylyl sulfate. ATP + Adenylyl sulfate <=> ADP + 3'-Phosphoadenylyl sulfate (R00509, EC 2.7.1.25). Catalysed by adenylylsulfate kinase: BFV67_17505.
3. 3'-Phosphoadenylyl sulfate => Sulfite. Thioredoxin + 3'-Phosphoadenylyl sulfate <=> Thioredoxin disulfide + Sulfite + Adenosine 3',5'-bisphosphate (R02021, EC 1.8.4.8). Catalysed by phosphoadenosine phosphosulfate reductase: BFV67_17535.
4. Sulfite <=> Hydrogen sulfide. Hydrogen sulfide + 3 NADP+ + 3 H2O <=> Sulfite + 3 NADPH + 3 H+ (R00858, EC 1.8.1.2). Catalysed by sulfite reductase (NADPH) flavoprotein alpha-component: BFV67_17545; sulfite reductase (NADPH) hemoprotein beta-component: BFV67_17540.

[Cysteine biosynthesis, serine => cysteine (module M00021, complete in this genome)]
1. L-Serine => O-Acetyl-L-serine. L-Serine + Acetyl-CoA <=> O-Acetyl-L-serine + CoA (R00586, EC 2.3.1.30). Catalysed by serine O-acetyltransferase: BFV67_00600.
2. O-Acetyl-L-serine + Hydrogen sulfide => L-Cysteine. O-Acetyl-L-serine + Hydrogen sulfide <=> L-Cysteine + Acetate (R00897, EC 2.5.1.47). Catalysed by cysteine synthase: BFV67_15925.

[Further reactions]
* 3'-Phosphoadenylyl sulfate => Adenylyl sulfate. 3'-Phosphoadenylyl sulfate + H2O <=> Adenylyl sulfate + Orthophosphate (R00508, EC 3.1.3.7). Catalysed by 3'(2'), 5'-bisphosphate nucleotidase: BFV67_02245.
* O-Succinyl-L-homoserine + Hydrogen sulfide => Succinate + L-Homocysteine. O-Succinyl-L-homoserine + Hydrogen sulfide <=> L-Homocysteine + Succinate (R01288, EC 2.5.1.48). Catalysed by cystathionine gamma-synthase: BFV67_21605.
* Dimethyl sulfoxide => Dimethyl sulfide. Dimethyl sulfide + Menaquinone + H2O <=> Dimethyl sulfoxide + Menaquinol (R09501, EC 1.8.5.3). Catalysed by anaerobic dimethyl sulfoxide reductase subunit A: BFV67_07135; anaerobic dimethyl sulfoxide reductase subunit B: BFV67_07140; anaerobic dimethyl sulfoxide reductase subunit C: BFV67_07145.
* Thiosulfate => Sulfite. Thiosulfate + Cyanide ion <=> Sulfite + Thiocyanate (R01931, EC 2.8.1.1). Catalysed by thiosulfate/3-mercaptopyruvate sulfurtransferase: BFV67_16395; thiosulfate sulfurtransferase: BFV67_20590.
* L-Homoserine => O-Succinyl-L-homoserine. Succinyl-CoA + L-Homoserine <=> CoA + O-Succinyl-L-homoserine (R01777, EC 2.3.1.46). Catalysed by homoserine O-succinyltransferase/O-acetyltransferase: BFV67_01125.
* Taurine => Sulfite. Taurine + 2-Oxoglutarate + Oxygen <=> Sulfite + Aminoacetaldehyde + Succinate + CO2 (R05320, EC 1.14.11.17). Catalysed by taurine dioxygenase: BFV67_04350.
* Alkanesulfonate => Sulfite. Alkanesulfonate + Reduced FMN + Oxygen <=> Aldehyde + FMN + Sulfite + H2O (R07210, EC 1.14.14.5). Catalysed by FMN reductase: BFV67_07330; alkanesulfonate monooxygenase: BFV67_07320.
* Methanesulfonic acid => Sulfite. Methanesulfonic acid + Reduced FMN + Oxygen <=> FMN + Sulfite + H2O + Formaldehyde (R10206, EC 1.14.14.34, 1.14.14.5). Catalysed by FMN reductase: BFV67_07330; alkanesulfonate monooxygenase: BFV67_07320.

[Other genes on the map]
* BFV67_15970: thiosulfate transporter subunit [K02048]
* BFV67_21705: sulfate transporter subunit [K23163]
* BFV67_15965: sulfate ABC transporter permease subunit CysT [K02046]
* BFV67_15960: sulfate ABC transporter permease subunit CysW [K02047]
* BFV67_15955: sulfate/thiosulfate transporter subunit [K02045; EC 7.3.2.3]
* BFV67_04335: taurine ABC transporter substrate-binding protein [K15551]
* BFV67_04345: taurine transporter subunit [K15552]
* tauB (BFV67_04340): taurine transporter ATP-binding subunit [K10831; EC 7.6.2.7]
* BFV67_07325: aliphatic sulfonate ABC transporter substrate-binding protein [K15553]
* ssuC (BFV67_07315): alkanesulfonate transporter permease subunit [K15554]
* BFV67_07310: aliphatic sulfonates ABC transporter ATP-binding protein [K15555; EC 7.6.2.14]

[Modules complete in this genome]
* Cysteine biosynthesis, serine => cysteine (M00021)
* Assimilatory sulfate reduction, sulfate => H2S (M00176)
